A KEGG organism pathway
Organism: Kosmotoga pacifica (Prokaryotes > Bacteria > Thermotogota > Kosmotoga)
Derived from the reference map by orthology, which does not show that the pathway is active here.

Reactions:
* 3-Oxohexanoyl-CoA <=> Butanoyl-CoA + Acetyl-CoA. Acetyl-CoA + Butanoyl-CoA <=> CoA + 3-Oxohexanoyl-CoA (R01177, EC 2.3.1.9). Catalysed by acetyl-CoA C-acetyltransferase: IX53_00845.
* Acetoacetyl-CoA <=> Acetyl-CoA. 2 Acetyl-CoA <=> CoA + Acetoacetyl-CoA (R00238, EC 2.3.1.9). Catalysed by acetyl-CoA C-acetyltransferase: IX53_00845.

Name of this pathway: Fatty acid degradation - Kosmotoga pacifica
KEGG pathway kpf00071
Class: Metabolism > Lipid metabolism
